DTTP biosynthesis in Anoxybacteroides tepidamans

Class: Pyrimidine metabolism. Proteins placed by automatic annotation (unreviewed entries).

Member: thymidylate synthase (EC 2.1.1.45). Genes: thyA (HNQ34_002770, A0A7W8IS65)
  dUMP + (6R)-5,10-methylene-5,6,7,8-tetrahydrofolate = 7,8-dihydrofolate + dTMP [RHEA:12104]
